Organism: Babesia microti strain RI. Proteins placed by automatic annotation (unreviewed entries).

Other members. Genes: BmR1_04g09525 (A0A1N6LYF1)

Pathway: polypeptide chain elongation (protein biosynthesis) in Babesia microti strain RI.
